Biotin metabolism - Desulfohalobium retbaense
KEGG pathway drt00780
Organism: Desulfohalobium retbaense (Prokaryotes > Bacteria > Thermodesulfobacteriota > Desulfohalobium)
The steps and any description are KEGG's general ones. This genome's genes are matched to them by orthology.
Class: Metabolism > Metabolism of cofactors and vitamins

[Biotin biosynthesis, pimeloyl-ACP/CoA => biotin (module M00123, complete in this genome)]
1) Pimeloyl-[acyl-carrier protein] => 8-Amino-7-oxononanoate. Pimeloyl-[acyl-carrier protein] + L-Alanine <=> 8-Amino-7-oxononanoate + Acyl-carrier protein + CO2 (R10124, EC 2.3.1.47). Catalysed by 8-amino-7-oxononanoate synthase: Dret_1051.
2) New starting compound: Pimeloyl-CoA => 8-Amino-7-oxononanoate. Pimeloyl-CoA + L-Alanine <=> 8-Amino-7-oxononanoate + CoA + CO2 (R03210, EC 2.3.1.47). Catalysed by 8-amino-7-oxononanoate synthase: Dret_1051.
3) 8-Amino-7-oxononanoate => 7,8-Diaminononanoate. S-Adenosyl-L-methionine + 8-Amino-7-oxononanoate <=> S-Adenosyl-4-methylthio-2-oxobutanoate + 7,8-Diaminononanoate (R03231, EC 2.6.1.62). Catalysed by adenosylmethionine---8-amino-7-oxononanoate aminotransferase: Dret_1046.
4) 7,8-Diaminononanoate => Dethiobiotin. ATP + 7,8-Diaminononanoate + CO2 <=> ADP + Orthophosphate + Dethiobiotin (R03182, EC 6.3.3.3). Catalysed by dethiobiotin synthetase: Dret_1047.
5) Dethiobiotin => Biotin. Dethiobiotin + Sulfur donor + 2 S-Adenosyl-L-methionine + 2 e- + 2 H+ <=> Biotin + 2 L-Methionine + 2 5'-Deoxyadenosine (R01078, EC 2.8.1.6). Catalysed by biotin synthase: Dret_1048.

[Pimeloyl-ACP biosynthesis, BioC-BioH pathway, malonyl-ACP => pimeloyl-ACP (module M00572, partly present)]
1) Malonyl-[acyl-carrier protein] => Malonyl-[acp] methyl ester. S-Adenosyl-L-methionine + Malonyl-[acyl-carrier protein] <=> S-Adenosyl-L-homocysteine + Malonyl-[acp] methyl ester (R09543, EC 2.1.1.197). Catalysed by malonyl-CoA O-methyltransferase: Dret_1049.
2) Malonyl-[acp] methyl ester => 3-Ketoglutaryl-[acp] methyl ester. Malonyl-[acp] methyl ester + Malonyl-[acyl-carrier protein] <=> 3-Ketoglutaryl-[acp] methyl ester + CO2 + Acyl-carrier protein (R10115, EC 2.3.1.179). Catalysed by 3-oxoacyl-[acyl-carrier-protein] synthase II: Dret_1417.
3) 3-Ketoglutaryl-[acp] methyl ester => 3-Hydroxyglutaryl-[acp] methyl ester. 3-Ketoglutaryl-[acp] methyl ester + NADPH + H+ <=> 3-Hydroxyglutaryl-[acp] methyl ester + NADP+ (R10116, EC 1.1.1.100). Catalysed by 3-oxoacyl-[acyl-carrier protein] reductase: Dret_1415.
4) 3-Hydroxyglutaryl-[acp] methyl ester => Enoylglutaryl-[acp] methyl ester. 3-Hydroxyglutaryl-[acp] methyl ester <=> Enoylglutaryl-[acp] methyl ester + H2O (R10117, EC 4.2.1.59). Catalysed by 3-hydroxyacyl-[acyl-carrier-protein] dehydratase: Dret_2228.
5) Enoylglutaryl-[acp] methyl ester => Glutaryl-[acp] methyl ester. Enoylglutaryl-[acp] methyl ester + NADPH + H+ <=> Glutaryl-[acp] methyl ester + NADP+ (R10118, EC 1.3.1.10). Catalysed by enoyl-[acyl-carrier protein] reductase I: Dret_1971.
6) Glutaryl-[acp] methyl ester => 3-Ketopimeloyl-[acp] methyl ester. Glutaryl-[acp] methyl ester + Malonyl-[acyl-carrier protein] <=> 3-Ketopimeloyl-[acp] methyl ester + CO2 + Acyl-carrier protein (R10119, EC 2.3.1.179). Catalysed by 3-oxoacyl-[acyl-carrier-protein] synthase II: Dret_1417.
7) 3-Ketopimeloyl-[acp] methyl ester => 3-Hydroxypimeloyl-[acp] methyl ester. 3-Ketopimeloyl-[acp] methyl ester + NADPH + H+ <=> 3-Hydroxypimeloyl-[acp] methyl ester + NADP+ (R10120, EC 1.1.1.100). Catalysed by 3-oxoacyl-[acyl-carrier protein] reductase: Dret_1415.
8) 3-Hydroxypimeloyl-[acp] methyl ester => Enoylpimeloyl-[acp] methyl ester. 3-Hydroxypimeloyl-[acp] methyl ester <=> Enoylpimeloyl-[acp] methyl ester + H2O (R10121, EC 4.2.1.59). Catalysed by 3-hydroxyacyl-[acyl-carrier-protein] dehydratase: Dret_2228.
9) Enoylpimeloyl-[acp] methyl ester => Pimeloyl-[acyl-carrier protein] methyl ester. Enoylpimeloyl-[acp] methyl ester + NADPH + H+ <=> Pimeloyl-[acyl-carrier protein] methyl ester + NADP+ (R10122, EC 1.3.1.10). Catalysed by enoyl-[acyl-carrier protein] reductase I: Dret_1971.
10) Pimeloyl-[acyl-carrier protein] methyl ester => Pimeloyl-[acyl-carrier protein]. Reaction R09725. No gene is listed for this step.

[Further reactions]
- 8-Amino-7-(carboxyamino)nonanoate => Dethiobiotin. 8-Amino-7-(carboxyamino)nonanoate + ATP <=> Dethiobiotin + ADP + Orthophosphate (R12934, EC 6.3.3.3). Catalysed by dethiobiotin synthetase: Dret_1047.
- Biotin => Biotinyl-5'-AMP. ATP + Biotin <=> Diphosphate + Biotinyl-5'-AMP (R01074, EC 6.3.4.15). Catalysed by BirA family transcriptional regulator, biotin operon repressor / biotin---[acetyl-CoA-carboxylase] ligase: Dret_0689.
- Biotinyl-5'-AMP => Holo-[carboxylase]. Biotinyl-5'-AMP + Apo-[carboxylase] <=> AMP + Holo-[carboxylase] (R05145, EC 6.3.4.15). Catalysed by BirA family transcriptional regulator, biotin operon repressor / biotin---[acetyl-CoA-carboxylase] ligase: Dret_0689.

[Modules complete in this genome]
- Biotin biosynthesis, pimeloyl-ACP/CoA => biotin (M00123)
